# Bacterial secretion system - Leuconostoc kimchii
KEGG pathway lki03070
Organism: Leuconostoc kimchii (Prokaryotes > Bacteria > Bacilli > Leuconostoc)
Derived from the reference map by orthology, which does not show that the pathway is active here.
Only part of this genome's gene assignments is listed here.
Class: Environmental Information Processing > Membrane transport

[Genes]
LKI_06450: translocase [K03070; EC 7.4.2.8]
LKI_06875: putative protein translocase [K03073]
LKI_05750: SecG [K03075]
LKI_06610: preprotein translocase SecY [K03076]
LKI_08115: signal recognition particle protein Ffh [K03106; EC 3.6.5.4]
LKI_08105: signal recognition particle receptor FtsY [K03110]
LKI_05565: hypothetical protein [K03210]
LKI_03040: cell division protein [K03217]
LKI_05740: integral membrane protein [K03217]
